EMBL GEMs Alicycliphilus denitrificans K601: Glyoxylate Metabolism
Organism: Alicycliphilus denitrificans K601
3 reactions and 4 genes.
The model file names no subsystems; reactions are grouped by the subsystem or pathway that their identifiers have in BiGG, VMH, KEGG or MetaCyc, so a group may be only a fragment of its pathway.

1. Glyoxalate carboligase, EC 4.1.1.47
   2 Glyoxylate + H+ -> 2-Hydroxy-3-oxopropanoate + CO2  (cytosol)
   Genes: WP_013721657.1

2. Glycolate dehydrogenase (NAD), EC 1.1.1.79
   Glyoxylate + H+ + NADH -> Glycolate + NAD+  (cytosol)
   Genes: WP_009238667.1 or WP_013518404.1 or WP_013723035.1

3. Glycolate dehydrogenase (NADP), EC 1.1.1.79
   Glyoxylate + H+ + NADPH -> Glycolate + NADP+  (cytosol)
   Genes: WP_009238667.1 or WP_013518404.1 or WP_013723035.1

Genes: WP_013721657.1, WP_009238667.1, WP_013518404.1, WP_013723035.1